GDP-alpha-D-mannose biosynthesis in Desmodus rotundus

Class: Nucleotide-sugar biosynthesis. Proteins placed by automatic annotation (unreviewed entries).

Sub-pathway: alpha-D-mannose 1-phosphate from D-fructose 6-phosphate
Step 1 of 2: mannose-6-phosphate isomerase (EC 5.3.1.8). Genes: K9J5A4
  D-mannose 6-phosphate = D-fructose 6-phosphate [RHEA:12356]
Step 2 of 2: phosphomannomutase (EC 5.4.2.8). Genes: K9IH52, K9J543
  alpha-D-mannose 1-phosphate = D-mannose 6-phosphate [RHEA:11140]

Sub-pathway: GDP-alpha-D-mannose from alpha-D-mannose 1-phosphate (GTP route)
Step 1 of 1: mannose-1-phosphate guanylyltransferase (EC 2.7.7.13). Genes: K9IJU0
  alpha-D-mannose 1-phosphate + GTP + H(+) = GDP-alpha-D-mannose + diphosphate [RHEA:15229]
